Pyridoxal phosphate biosynthesis in Candidatus Uhrbacteria bacterium

Genome GCA_016699205.1 (Other_Bacteria); 1 of 8 orthologous groups present.

- PdxB, 4-phosphoerythronate dehydrogenase (COG1052; EC 1.1.1.290): IPH19_03025 (QQR60365.1, 327 aa)
  4-phospho-D-erythronate + NAD(+) = (R)-3-hydroxy-2-oxo-4-phosphooxybutanoate + NADH + H(+)
Not found in this genome: dxs (COG1154), pdxA (COG1995), pdxJ (COG0854), pdxK (COG2240), pdxH (COG0259), SNZ1 (COG0214), SNZ2 (COG0311)
